Nitrogen metabolism - Leptospira milleri
KEGG pathway lmil00910
Organism: Leptospira milleri (Prokaryotes > Bacteria > Spirochaetota > Leptospira)
Genes are placed on KEGG's reference pathway by orthology. The organism may not use every step.
Only part of this genome's gene assignments is listed here.
Class: Metabolism > Energy metabolism

[Reactions]
Ammonia => L-Glutamine. ATP + L-Glutamate + Ammonia <=> ADP + Orthophosphate + L-Glutamine (R00253, EC 6.3.1.2). Catalysed by glutamine synthetase: glnA (AB3N58_06375).
L-Glutamate <=> Ammonia. L-Glutamate + NADP+ + H2O <=> 2-Oxoglutarate + Ammonia + NADPH + H+ (R00248, EC 1.4.1.13). Catalysed by glutamate synthase (NADPH) large chain: gltB (AB3N58_16455).
L-Glutamine => L-Glutamate. 2 L-Glutamate + NADP+ <=> L-Glutamine + 2-Oxoglutarate + NADPH + H+ (R00114, EC 1.4.1.13). Catalysed by glutamate synthase (NADPH) large chain: gltB.
